Gut microbiome atlas model msp_0292: genome-scale metabolic model of unclassified Lachnospiraceae (metagenomic species pangenome msp_0292)
An automatically built model of a metagenomic species pangenome from the Human Gut Microbiome Atlas. It has no gene rules.

The model has 1420 reactions, 1413 metabolites and 0 genes. Metabolites by compartment: cytosol 1277, boundary 135, extracellularC 1.
The model file names no subsystems; reactions are grouped by the subsystem or pathway that their identifiers have in BiGG, VMH, KEGG or MetaCyc, so a group may be only a fragment of its pathway.

Subsystems (reactions, genes):
- Reactions with no subsystem: 363, 0
- Transport: 146, 0
- Exchange and demand reactions: 126, 0
- Purine metabolism: 64, 0
- Pyrimidine metabolism: 36, 0
- Porphyrin and chlorophyll metabolism: 34, 0
- Cysteine and methionine metabolism: 32, 0
- Fatty acid biosynthesis: 31, 0
- Arginine and proline metabolism: 21, 0
- Glycolysis / Gluconeogenesis: 20, 0
- Glycine, serine and threonine metabolism: 19, 0
- Phenylalanine, tyrosine and tryptophan biosynthesis: 18, 0
- Aminoacyl-tRNA biosynthesis: 18, 0
- Alanine, aspartate and glutamate metabolism: 16, 0
- Nicotinate and nicotinamide metabolism: 16, 0
- Lysine biosynthesis: 16, 0
- Terpenoid backbone biosynthesis: 14, 0
- Fatty Acid Degradation: 13, 0
- Glycerolipid metabolism: 13, 0
- Pantothenate and CoA biosynthesis: 12, 0
- Propanoate metabolism: 12, 0
- One carbon pool by folate: 12, 0
- Valine, leucine and isoleucine biosynthesis: 12, 0
- Histidine metabolism: 12, 0
- Valine, leucine and isoleucine degradation: 12, 0
- Fatty acid elongation: 12, 0
- Amino sugar and nucleotide sugar metabolism: 11, 0
- Thiamine metabolism: 11, 0
- Pentose phosphate pathway: 11, 0
- Pyruvate metabolism: 10, 0
- Fructose and mannose metabolism: 10, 0
- Riboflavin metabolism: 9, 0
- Glycerophospholipid metabolism: 9, 0
- Tryptophan metabolism: 9, 0
- Benzoate degradation: 9, 0
- Starch and sucrose metabolism: 8, 0
- Folate biosynthesis: 8, 0
- Glyoxylate and dicarboxylate metabolism: 8, 0
- Butanoate metabolism: 8, 0
- Tyrosine metabolism: 8, 0
- Primary bile acid biosynthesis: 8, 0
- Peptidoglycan biosynthesis: 8, 0
- Chloroalkane and chloroalkene degradation: 8, 0
- Pentose and glucuronate interconversions: 7, 0
- Citrate cycle (TCA cycle): 7, 0
- Galactose metabolism: 7, 0
- Streptomycin biosynthesis: 7, 0
- beta-Alanine metabolism: 7, 0
- Phenylalanine metabolism: 7, 0
- Drug metabolism - other enzymes: 7, 0
- Ubiquinone and other terpenoid-quinone biosynthesis: 6, 0
- alpha-Linolenic acid metabolism: 6, 0
- Glutathione metabolism: 5, 0
- Methane metabolism: 5, 0
- Chlorocyclohexane and chlorobenzene degradation: 5, 0
- Lysine degradation: 4, 0
- Nitrogen metabolism: 4, 0
- Vitamin B6 metabolism: 3, 0
- Taurine and hypotaurine metabolism: 3, 0
- D-Glutamine and D-glutamate metabolism: 3, 0
- Phosphonate and phosphinate metabolism: 3, 0
- Limonene and pinene degradation: 3, 0
- Biosynthesis of unsaturated fatty acids: 3, 0
- Drug metabolism - cytochrome P450: 3, 0
- D-Alanine metabolism: 2, 0
- Synthesis and degradation of ketone bodies: 2, 0
- Sulfur metabolism: 2, 0
- Carbon fixation in photosynthetic organisms: 2, 0
- Biotin metabolism: 2, 0
- Inositol phosphate metabolism: 2, 0
- Ascorbate and aldarate metabolism: 2, 0
- enterobacterial common antigen biosynthesis: 2, 0
- Selenocompound metabolism: 2, 0
- Aminobenzoate degradation: 2, 0
- Styrene degradation: 2, 0
- Naphthalene degradation: 2, 0
- adenosylcobalamin biosynthesis II (aerobic): 2, 0
- Lipoic acid metabolism: 2, 0
- Geraniol degradation: 2, 0
- superpathway of fatty acid biosynthesis II (plant): 2, 0
- (aminomethyl)phosphonate degradation: 1, 0
- pyruvate fermentation to acetate and lactate I: 1, 0
- superoxide radicals degradation: 1, 0
- superpathway of chorismate metabolism: 1, 0
- S-methyl-5-thio-alpha-D-ribose 1-phosphate degradation II: 1, 0
- glycerol degradation V: 1, 0
- Toluene degradation: 1, 0
- Sphingolipid metabolism: 1, 0
- succinoglycan biosynthesis: 1, 0
- sedoheptulose bisphosphate bypass: 1, 0
- L-lysine biosynthesis I: 1, 0
- glycocholate metabolism (bacteria): 1, 0
- methylglyoxal degradation VI: 1, 0
- superpathway of seleno-compound metabolism: 1, 0
- D-Arginine and D-ornithine metabolism: 1, 0
- acetyl-CoA fermentation to butanoate II: 1, 0
- Xylene degradation: 1, 0
- Phenylpropanoid biosynthesis: 1, 0
- Biosynthesis of ansamycins: 1, 0
- N-Glycan biosynthesis: 1, 0
- Ether lipid metabolism: 1, 0
- UREA CYCLE: 1, 0
- vancomycin resistance I: 1, 0
- superpathway of cytosolic glycolysis (plants), pyruvate dehydrogenase and TCA cycle: 1, 0
- superpathway of branched chain amino acid biosynthesis: 1, 0
- superpathway of phospholipid biosynthesis I (bacteria): 1, 0
- 1,5-anhydrofructose degradation: 1, 0
- ketogluconate metabolism: 1, 0
- ATP biosynthesis: 1, 0
- L-leucine degradation I: 1, 0

Biomass reaction Biomass_Bacteria: 54.613 H2O + 59.98 ATP + 0.001787 NAD + 4.5e-05 NADH + 0.000335 NADPH + 0.000112 NADP + 0.000168 CoA + 0.01128 NH3 + 0.000223 FAD + 0.000223 Pyridoxal phosphate + 0.000223 S-Adenosyl-L-methionine + 0.000279 Acetyl-CoA + 0.2557 L-Glutamate + 0.000223 Heme + 0.003008 Mn2+ + 0.5953 Glycine + 0.003008 Zn2+ + 0.4991 L-Alanine + 0.2091 GTP + 0.3334 L-Lysine + 0.2342 L-Aspartate + 0.000223 GSH + 0.00376 Sulfate + 0.2874 L-Arginine + 0.1298 CTP + 0.2557 L-Glutamine + 0.2097 L-Serine + 0.000223 TPP + 0.003008 Cu2+ + 0.1493 L-Methionine + 0.1401 UTP + 0.004512 Ca2+ + 0.05523 L-Tryptophan + 0.18 L-Phenylalanine + 0.134 L-Tyrosine + 3.1e-05 Malonyl-CoA + 9.8e-05 Succinyl-CoA + 0.08899 L-Cysteine + 0.000223 Tetrahydrofolate + 0.004512 Cl- + 0.4378 L-Leucine + 0.02481 dATP + 0.03327 Putrescine + 0.0921 L-Histidine + 0.000223 5-10-Methylenetetrahydrofolate + 0.2148 L-Proline + 0.2342 L-Asparagine + 0.003008 Co2+ + 0.4119 L-Valine + 0.2465 L-Threonine + 0.000223 10-Formyltetrahydrofolate + 0.000223 Chorismate + 0.000223 Riboflavin + 0.02561 dGTP + 0.007519 Mg + 0.006744 Spermidine + 0.2823 L-Isoleucine + 0.000223 5-Methyltetrahydrofolate + 0.02561 dCTP + 0.02481 TTP + 0.000223 Siroheme + 5.5e-05 Bactoprenyl diphosphate + 0.006767 Fe2+ + 0.006767 fe3 + 0.001345 two linked disacharide tripeptide murein units (uncrosslinked, middle of chain) + 0.000605 two disacharide linked murein units, tripeptide crosslinked tetrapeptide (A2pm->D-ala) (middle of chain) + 0.005381 two linked disacharide tetrapeptide murein units (uncrosslinked, middle of chain) + 0.005448 two disacharide linked murein units, tetrapeptide corsslinked tetrapeptide (A2pm->D-ala) (middle of chain) + 0.000673 three disacharide linked murein units (tetrapeptide crosslinked tetrapeptide (A2pm->D-ala) & tetrapeptide corsslinked tetrapeptide (A2pm->D-ala)) (middle of chain) => 59.81 ADP + 58.8062 Phosphate + 0.7498 PPi + 59.81 H+ + Biomass